Organism: Janthinobacterium Marseille, genome GCF_000013625.1 (Betaproteobacteria); 4 of 11 orthologous groups of one pathway present.

- SsnA, Cytosine deaminase (COG0402; EC 3.5.4.1): MMA_RS02620 (WP_012078368.1, 436 aa), MMA_RS02645 (WP_012078373.1, 453 aa), MMA_RS06450 (WP_012079097.1, 462 aa), MMA_RS12980 (WP_012080354.1, 470 aa), MMA_RS15120 (WP_041297152.1, 436 aa)
- PyrR, Uracil phosphoribosyltransferase (COG2065; EC 2.4.2.9): MMA_RS15285 (WP_041296654.1, 174 aa), MMA_RS18465 (WP_012081403.1, 171 aa)
- NrdB, Ribonucleotide reductase beta subunit (COG0208; EC 1.17.4.1): MMA_RS15435 (WP_012080827.1, 392 aa)
- NrdA, Ribonucleotide reductase alpha subunit (COG0209; EC 1.17.4.1): MMA_RS15440 (WP_012080828.1, 963 aa)
Not found in this genome: Cdd (COG0295), Upp (COG0035), Udk (COG0572), DeoA (COG0213), Tdk (COG1435), Udp (COG2820), URH1 (COG1957)

Pathway or system: Pyrimidine salvage.
